Organism: Longimonas halophila. Proteins placed by automatic annotation (unreviewed entries).

Sub-pathway: L-isoleucine from 2-oxobutanoate
Step 4 of 4: branched-chain-amino-acid transaminase (EC 2.6.1.42). Genes: ilvE (CRI93_00665, A0A2H3NWG7)
  L-leucine + 2-oxoglutarate = 4-methyl-2-oxopentanoate + L-glutamate [RHEA:18321]
  L-isoleucine + 2-oxoglutarate = (S)-3-methyl-2-oxopentanoate + L-glutamate [RHEA:24801]
  L-valine + 2-oxoglutarate = 3-methyl-2-oxobutanoate + L-glutamate [RHEA:24813]

Pathway: L-isoleucine biosynthesis (amino-acid biosynthesis) in Longimonas halophila.
